One subsystem of EMBL GEMs Bacillus subterraneus MITOT1, a genome-scale metabolic model of Bacillus subterraneus MITOT1: 88 reactions and 50 genes.
The model file names no subsystems; reactions are grouped by the subsystem or pathway that their identifiers have in BiGG, VMH, KEGG or MetaCyc, so a group may be only a fragment of its pathway.

- AMP + ATP <=> 2 ADP in the cytosol. Adenylate kinase (EC 2.7.4.3), encoded by WP_044393880.1.
- ATP + H+ + H2O => ITP + Ammonium in the cytosol. ATP amine hydrolysis (spontaneous) (EC 3.5.4.18), spontaneous (no gene).
- H2O + ITP => H+ + IDP + Phosphate in the cytosol. Nucleoside-triphosphatase (ITP) (EC 3.6.1.5), encoded by WP_044392556.1 or WP_044394312.1.
- H2O + ITP => H+ + IMP + Diphosphate in the cytosol. Nucleoside triphosphate pyrophosphorylase (itp) (EC 3.6.1.8), encoded by WP_044391094.1 or WP_044393032.1.
- H2O + IMP => Inosine + Phosphate in the cytosol. 5'-nucleotidase (IMP) (EC 3.1.3.5), encoded by WP_044390170.1.
- H2O + Inosine => Hypoxanthine + D-Ribose in the cytosol. Inosine hydrolase (EC 3.2.2.8), encoded by WP_044393299.1.
- Hypoxanthine + 5-Phospho-alpha-D-ribose 1-diphosphate => IMP + Diphosphate in the cytosol. Hypoxanthine phosphoribosyltransferase (Hypoxanthine) (EC 2.4.2.8), encoded by WP_044391992.1.
- Inosine + Phosphate <=> Hypoxanthine + Alpha-D-Ribose 1-phosphate in the cytosol. Purine-nucleoside phosphorylase (Inosine) (EC 2.4.2.15), encoded by WP_044394356.1 or WP_044394397.1.
- Deoxyinosine + Phosphate <=> 2-Deoxy-D-ribose 1-phosphate + Hypoxanthine in the cytosol. Purine-nucleoside phosphorylase (Deoxyinosine) (EC 2.4.2.4), encoded by WP_044394356.1 or WP_044394397.1.
- Deoxyuridine + Phosphate <=> 2-Deoxy-D-ribose 1-phosphate + Uracil in the cytosol. Deoxyuridine phosphorylase (EC 2.4.2.4), encoded by WP_044394357.1.
- Deoxyadenosine + Phosphate <=> 2-Deoxy-D-ribose 1-phosphate + Adenine in the cytosol. Purine-nucleoside phosphorylase (Deoxyadenosine) (EC 2.4.2.1), encoded by WP_044394356.1 or WP_044394397.1.
- Deoxyguanosine + Phosphate <=> 2-Deoxy-D-ribose 1-phosphate + Guanine in the cytosol. Purine-nucleoside phosphorylase (Deoxyguanosine) (EC 2.4.2.4), encoded by WP_044394356.1 or WP_044394397.1.
- Phosphate + Thymidine <=> 2-Deoxy-D-ribose 1-phosphate + Thymine in the cytosol. Thymidine phosphorylase (EC 2.4.2.4), encoded by WP_044394357.1.
- Guanine + H+ + H2O => Ammonium + Xanthine in the cytosol. Guanine deaminase (EC 3.5.4.3), encoded by WP_044390210.1.
- Phosphate + Xanthosine <=> Alpha-D-Ribose 1-phosphate + Xanthine in the cytosol. Purine-nucleoside phosphorylase (Xanthosine) (EC 2.4.2.1), encoded by WP_044394356.1 or WP_044394397.1.
- Adenosine + Phosphate <=> Adenine + Alpha-D-Ribose 1-phosphate in the cytosol. Purine-nucleoside phosphorylase (Adenosine) (EC 2.4.2.1), encoded by WP_044394356.1 or WP_044394397.1.
- Adenine + H+ + H2O => Hypoxanthine + Ammonium in the cytosol. Adenine deaminase (EC 3.5.4.2), encoded by WP_044391439.1.
- Adenine + 5-Phospho-alpha-D-ribose 1-diphosphate => AMP + Diphosphate in the cytosol. Adenine phosphoribosyltransferase (EC 2.4.2.8), encoded by WP_044395286.1.
- Guanosine + Phosphate <=> Guanine + Alpha-D-Ribose 1-phosphate in the cytosol. Purine-nucleoside phosphorylase (Guanosine) (EC 2.4.2.15), encoded by WP_044394356.1 or WP_044394397.1.
- Guanine + 5-Phospho-alpha-D-ribose 1-diphosphate => GMP + Diphosphate in the cytosol. Guanine phosphoribosyltransferase (EC 2.4.2.8), encoded by WP_044391992.1.
- ATP + GMP <=> ADP + GDP in the cytosol. Guanylate kinase (GMP:ATP) (EC 2.7.4.8), encoded by WP_044394342.1.
- GMP + H2O => Guanosine + Phosphate in the cytosol. 5'-nucleotidase (GMP) (EC 3.1.3.5), encoded by WP_044390170.1 or WP_044392117.1.
- Phosphate + Uridine <=> Alpha-D-Ribose 1-phosphate + Uracil in the cytosol. Pyrimidine-nucleoside phosphorylase (uracil) (EC 2.4.2.3), encoded by WP_044394357.1.
- 5-Phospho-alpha-D-ribose 1-diphosphate + Uracil => Diphosphate + UMP in the cytosol. Uracil phosphoribosyltransferase (EC 2.4.2.9), encoded by WP_044392824.1 or WP_044395425.1.
- H2O + UMP => Phosphate + Uridine in the cytosol. 5'-nucleotidase (UMP) (EC 3.1.3.5), encoded by WP_044390170.1 or WP_044390833.1 or WP_044392117.1.
- ATP + Uridine => ADP + H+ + UMP in the cytosol. Uridine kinase  ATPUridine (EC 2.7.1.48), encoded by WP_044394418.1.
- ATP + UMP <=> ADP + UDP in the cytosol. UMP kinase (EC 2.7.4.4), encoded by WP_044394440.1 or WP_044395538.1.
- GTP + Uridine => GDP + H+ + UMP in the cytosol. Uridine kinase (GTP:Uridine) (EC 2.7.1.48), encoded by WP_044394418.1.
- 5-Phospho-alpha-D-ribose 1-diphosphate + Xanthine => Diphosphate + Xanthosine 5'-phosphate in the cytosol. Xanthine phosphoribosyltransferase (EC 2.4.2.8), encoded by WP_044391072.1 or WP_044391892.1.
- H2O + Xanthosine 5'-phosphate => Phosphate + Xanthosine in the cytosol. 5'-nucleotidase (XMP) (EC 3.1.3.5), encoded by WP_044390170.1 or WP_044392117.1.
- H2O + Xanthosine => D-Ribose + Xanthine in the cytosol. Xanthosine hydrolase (EC 3.2.2.1), encoded by WP_044393299.1.
- Cytosine + H+ + H2O => Ammonium + Uracil in the cytosol. Cytosine deaminase (EC 3.5.4.1), encoded by WP_044390210.1 or WP_044393959.1.
- ATP + CMP <=> ADP + CDP in the cytosol. Cytidylate kinase (CMP) (EC 2.7.4.25), encoded by WP_044395538.1.
- ATP + CDP <=> ADP + CTP in the cytosol. Nucleoside-diphosphate kinase (ATP:CDP) (EC 2.7.4.6), encoded by WP_044393493.1.
- CTP + H2O => CDP + H+ + Phosphate in the cytosol. Nucleoside-triphosphatase (CTP) (EC 3.6.1.5), encoded by WP_044394312.1.
- CDP + Reduced thioredoxin => DCDP + H2O + Oxidized thioredoxin in the cytosol. Ribonucleoside-diphosphate reductase (CDP) (EC 1.17.4.1), encoded by WP_044392466.1 or WP_084221801.1 or (WP_044391708.1 and WP_044391711.1).
- ATP + DCMP <=> ADP + DCDP in the cytosol. Cytidylate kinase (dCMP) (EC 2.7.4.25), encoded by WP_044395538.1.
- ATP + DCDP <=> ADP + DCTP in the cytosol. Nucleoside-diphosphate kinase (ATP:dCDP) (EC 2.7.4.6), encoded by WP_044393493.1.
- DCTP + H2O => DCMP + H+ + Diphosphate in the cytosol. Nucleoside triphosphate pyrophosphorylase (dctp) (EC 3.6.1.65), encoded by WP_044390517.1 or WP_044391094.1.
- DCMP + H2O => Deoxycytidine + Phosphate in the cytosol. 5'-nucleotidase (dCMP) (EC 3.1.3.89), encoded by WP_044392117.1.
- Deoxycytidine + H+ + H2O => Deoxyuridine + Ammonium in the cytosol. Deoxycytidine deaminase (EC 3.5.4.5), encoded by WP_044393369.1.
- ATP + Deoxyuridine => ADP + DUMP + H+ in the cytosol. Deoxyuridine kinase (ATP:Deoxyuridine) (EC 2.7.1.21), encoded by WP_044392843.1.
- DUMP + H2O => Deoxyuridine + Phosphate in the cytosol. 5'-nucleotidase (dUMP) (EC 3.1.3.89), encoded by WP_044390833.1 or WP_044392117.1.
- DUMP + 5,10-Methylenetetrahydrofolate => 7,8-Dihydrofolate + DTMP in the cytosol. Thymidylate synthase (EC 2.1.1.45), encoded by WP_044393285.1.
- ATP + DTMP <=> ADP + DTDP in the cytosol. DTMP kinase (EC 2.7.4.9), encoded by WP_044391049.1.
- ATP + DTDP <=> ADP + DTTP in the cytosol. Nucleoside-diphosphate kinase (ATP:dTDP) (EC 2.7.4.6), encoded by WP_044393493.1.
- DTTP + H2O => DTMP + H+ + Diphosphate in the cytosol. Nucleoside triphosphate pyrophosphorylase (dttp) (EC 3.6.1.19), encoded by WP_044391094.1.
- DTMP + H2O => Phosphate + Thymidine in the cytosol. 5'-nucleotidase (dTMP) (EC 3.1.3.89), encoded by WP_044390833.1 or WP_044392117.1.
- ATP + Thymidine => ADP + DTMP + H+ in the cytosol. Thymidine kinase (ATP:thymidine) (EC 2.7.1.21), encoded by WP_044392843.1.
- ATP + DUMP <=> ADP + DUDP in the cytosol. Uridylate kinase (dUMP) (EC 2.7.4.9), encoded by WP_044391049.1 or WP_044394440.1 or WP_044395538.1.
- ATP + DUDP <=> ADP + DUTP in the cytosol. Nucleoside-diphosphate kinase (ATP:dUDP) (EC 2.7.4.6), encoded by WP_044393493.1.
- CTP + H2O => CMP + H+ + Diphosphate in the cytosol. Nucleoside triphosphate pyrophosphorylase (ctp) (EC 3.6.1.8), encoded by WP_044390517.1 or WP_044391094.1.
- CTP + Reduced thioredoxin => DCTP + H2O + Oxidized thioredoxin in the cytosol. Ribonucleoside triphosphate reductase  CTP (EC 1.17.4.2), encoded by WP_044390861.1 or WP_044391273.1.
- 2 GTP => 2 Diphosphate + Cyclic diguanosine monophosphate in the cytosol. Diguanylate cyclase, encoded by WP_044390731.1 or WP_044391308.1 or WP_044392333.1 or WP_044393414.1 or WP_044393626.1 or WP_052806945.1 or WP_084221866.1.
- GTP + H+ + H2O => Ammonium + XTP in the cytosol. GTP amine hydrolysis (spontaneous), spontaneous (no gene).
- H2O + XTP => H+ + Diphosphate + Xanthosine 5'-phosphate in the cytosol. Nucleoside triphosphate pyrophosphorylase (xtp) (EC 3.6.1.66), encoded by WP_044393032.1.
- H2O + 5-Phosphoguanylyl(3->5)guanosine => 2 GMP + H+ in the cytosol. Linear diguanylate phosphodiesterase, no gene assigned.
- ATP + GDP <=> ADP + GTP in the cytosol. Nucleoside-diphosphate kinase (ATP:GDP) (EC 2.7.4.6), encoded by WP_044393493.1.
- ATP + UDP <=> ADP + UTP in the cytosol. Nucleoside-diphosphate kinase (ATP:UDP) (EC 2.7.4.6), encoded by WP_044393493.1.
- H2O + UTP => H+ + Diphosphate + UMP in the cytosol. Nucleoside triphosphate pyrophosphorylase (utp) (EC 3.6.1.8), encoded by WP_044391094.1.
- Reduced thioredoxin + UTP => DUTP + H2O + Oxidized thioredoxin in the cytosol. Ribonucleoside triphosphate reductase  UTP (EC 1.17.4.2), encoded by WP_044390861.1 or WP_044391273.1.
- ATP + H+ + Nicotinate D-ribonucleotide <=> Deamino-NAD+ + Diphosphate in the cytosol. Nicotinate-nucleotide adenylyltransferase (EC 2.7.7.18), encoded by WP_044393570.1.
- CMP + H2O => Cytidine + Phosphate in the cytosol. 5'-nucleotidase (CMP) (EC 3.1.3.91), encoded by WP_044390170.1 or WP_044392117.1.
- Cytidine + H+ + H2O => Ammonium + Uridine in the cytosol. Cytidine deaminase (EC 3.5.4.5), encoded by WP_044393369.1.
- ATP + Cytidine => ADP + CMP + H+ in the cytosol. ATP:cytidine 5'-phosphotransferase (EC 2.7.1.48), encoded by WP_044394418.1.
- Cytidine + GTP => CMP + GDP + H+ in the cytosol. Cytidine kinase (GTP) (EC 2.7.1.48), encoded by WP_044394418.1.
- AMP + H2O => Adenosine + Phosphate in the cytosol. 5'-nucleotidase (AMP) (EC 3.1.3.5), encoded by WP_044390170.1 or WP_044392117.1.
- Adenosine + ATP => ADP + AMP + H+ in the cytosol. Adenosine kinase (EC 2.7.1.74), encoded by WP_044392075.1.
- GTP + H2O => GDP + H+ + Phosphate in the cytosol. Nucleoside-triphosphatase (GTP) (EC 3.6.5.6), encoded by WP_044394312.1.
- GTP + H2O => GMP + H+ + Diphosphate in the cytosol. Nucleoside triphosphate pyrophosphorylase (gtp) (EC 3.6.1.8), encoded by WP_044391094.1 or WP_044395347.1 or WP_084221678.1.
- ATP + H2O => AMP + H+ + Diphosphate in the cytosol. Nucleoside triphosphate pyrophosphorylase (atp) (EC 3.6.1.8), encoded by WP_044391094.1.
- CAMP + H2O => AMP + H+ in the cytosol. 3',5'-cyclic-nucleotide phosphodiesterase (EC 3.1.4.53), encoded by WP_044391308.1 or WP_044395143.1.
- ADP + Reduced thioredoxin => DADP + H2O + Oxidized thioredoxin in the cytosol. Ribonucleoside-diphosphate reductase (ADP) (EC 1.17.4.1), encoded by WP_044392466.1 or WP_084221801.1 or (WP_044391708.1 and WP_044391711.1).
- ATP + DAMP <=> ADP + DADP in the cytosol. Deoxyadenylate kinase (EC 2.7.4.3), encoded by WP_044393880.1 or WP_052807098.1.
- ATP + DADP <=> ADP + DATP in the cytosol. Nucleoside-diphosphate kinase (ATP:dADP) (EC 2.7.4.6), encoded by WP_044393493.1.
- DATP + H+ + H2O => DITP + Ammonium in the cytosol. DATP amine hydrolysis (spontaneous), spontaneous (no gene).
- DITP + H2O => DIMP + H+ + Diphosphate in the cytosol. Nucleoside triphosphate pyrophosphorylase (ditp) (EC 3.6.1.66), encoded by WP_044391094.1 or WP_044393032.1.
- DIMP + H2O => Deoxyinosine + Phosphate in the cytosol. 5'-nucleotidase (dIMP), no gene assigned.
- DATP + H2O => DAMP + H+ + Diphosphate in the cytosol. Nucleoside triphosphate pyrophosphorylase (datp) (EC 3.6.1.19), encoded by WP_044391094.1.
- DAMP + H2O => Deoxyadenosine + Phosphate in the cytosol. 5'-nucleotidase (dAMP) (EC 3.1.3.89), encoded by WP_044392117.1.
- GDP + Reduced thioredoxin => DGDP + H2O + Oxidized thioredoxin in the cytosol. Ribonucleoside-diphosphate reductase (GDP) (EC 1.17.4.1), encoded by WP_044392466.1 or WP_084221801.1 or (WP_044391708.1 and WP_044391711.1).
- ATP + DGMP <=> ADP + DGDP in the cytosol. Deoxyguanylate kinase (dGMP:ATP) (EC 2.7.4.8), encoded by WP_044394342.1.
- ATP + DGDP <=> ADP + DGTP in the cytosol. Nucleoside-diphosphate kinase (ATP:dGDP) (EC 2.7.4.6), encoded by WP_044393493.1.
- DGTP + H2O => DGMP + H+ + Diphosphate in the cytosol. Nucleoside triphosphate pyrophosphorylase (dgtp) (EC 3.6.1.19), encoded by WP_044391094.1 or WP_044395347.1 or WP_084221678.1.
- DGMP + H2O => Deoxyguanosine + Phosphate in the cytosol. 5'-nucleotidase (dGMP) (EC 3.1.3.89), encoded by WP_044392117.1.
- Reduced thioredoxin + UDP => DUDP + H2O + Oxidized thioredoxin in the cytosol. Ribonucleoside-diphosphate reductase (UDP) (EC 1.17.4.1), encoded by WP_044392466.1 or WP_084221801.1 or (WP_044391708.1 and WP_044391711.1).
- ATP + Reduced thioredoxin => DATP + H2O + Oxidized thioredoxin in the cytosol. Ribonucleoside triphosphate reductase  ATP (EC 1.17.4.2), encoded by WP_044390861.1 or WP_044391273.1.
- GTP + Reduced thioredoxin => DGTP + H2O + Oxidized thioredoxin in the cytosol. Ribonucleoside triphosphate reductase  GTP (EC 1.17.4.2), encoded by WP_044390861.1 or WP_044391273.1.

Subsystem: Nucleotide Salvage Pathway